L-leucine biosynthesis in Anaerobutyricum hallii

Class: Amino-acid biosynthesis. Proteins placed by automatic annotation (unreviewed entries).

Sub-pathway: L-leucine from 3-methyl-2-oxobutanoate
Step 1 of 4: 2-isopropylmalate synthase (EC 2.3.3.13). Genes: leuA (EHLA_1738, A0A285PT59), leuA (DW833_10090, A0A414B4F7)
  3-methyl-2-oxobutanoate + acetyl-CoA + H2O = (2S)-2-isopropylmalate + CoA + H(+) [RHEA:21524]
Step 2 of 4: 3-isopropylmalate dehydratase (EC 4.2.1.33). Genes: leuD (DW833_14930, A0A173RJ26), leuC (DW833_14925, A0A173RJ71), leuD (DW833_14940, A0A174KFG7), leuC (EHLA_0796, A0A285PPJ8), leuD (EHLA_0795, A0A285PQP7), leuD (EHLA_0793, A0A285PUR2)
  (2R,3S)-3-isopropylmalate = (2S)-2-isopropylmalate [RHEA:32287]
Step 3 of 4: 3-isopropylmalate dehydrogenase (EC 1.1.1.85). Genes: leuB (EHLA_1869, A0A285PTP1), leuB (DW833_07205, A0A414B5W8)
  (2R,3S)-3-isopropylmalate + NAD(+) = 4-methyl-2-oxopentanoate + CO2 + NADH [RHEA:32271]
Step 4 of 4: branched-chain-amino-acid transaminase (EC 2.6.1.42). Genes: EHLA_0381 (A0A285PPR1)
  L-isoleucine + 2-oxoglutarate = (S)-3-methyl-2-oxopentanoate + L-glutamate [RHEA:24801]
  L-leucine + 2-oxoglutarate = 4-methyl-2-oxopentanoate + L-glutamate [RHEA:18321]
  L-valine + 2-oxoglutarate = 3-methyl-2-oxobutanoate + L-glutamate [RHEA:24813]
Step 4 of 4: branched-chain-amino-acid transaminase (EC 2.6.1.42). Genes: DW833_03960 (A0A174EQE9)
  L-valine + 2-oxoglutarate = 3-methyl-2-oxobutanoate + L-glutamate [RHEA:24813]
  L-leucine + 2-oxoglutarate = 4-methyl-2-oxopentanoate + L-glutamate [RHEA:18321]
  L-isoleucine + 2-oxoglutarate = (S)-3-methyl-2-oxopentanoate + L-glutamate [RHEA:24801]
